Organism: Homo sapiens

Components:
- CERS2 (Ceramide synthase 2, UniProt Q96G23)
- GPRC5B (G protein-coupled receptor family C group 5 member B, UniProt Q9NZH0)
- CNIH4 (Protein cornichon homolog 4, UniProt Q9P003)

hu.MAP: huMAP3_08547.1
Evidence: machine learning method evidence used in automatic assertion (ECO:0008004)

Complex: Predicted complex CERS2-CNIH4-GPRC5B
Complex Portal accession: CPX-14768